UDP-α-D-glucuronate biosynthesis (from UDP-glucose)

Organism: Hordeum vulgare subsp. vulgare
Source: BarleyCyc enzyme list, placed on PMN pathways by enzyme name (computationally predicted pathway/genome database)

Identifier: PWY-7346
Synonyms: UDP-α-D-glucuronate biosynthesis; UDP-glucuronic acid biosynthesis (from UDP-glucose); UDP-GlcA biosynthesis
Pathway class: UDP-sugar Biosynthesis
Part of: UDP-α-D-xylose biosynthesis
Linked pathways: UDP-α-D-glucose -> UDP-α-D-glucose biosynthesis I
Evidence in the reference record: experimental

Summary (from the reference record of this pathway):
General Background UDP-α-D-glucuronate is a common compound found in all kingdoms of life. In some Gram-negative bacteria it is a precursor for synthesis of the O-antigen, a component of the outer membrane lipopolysaccharides (see superpathway of UDP-glucose-derived O-antigen building blocks biosynthesis), or of cell wall components such as colanic acid (see colanic acid building blocks biosynthesis). In some Gram-positive bacteria it is involved in the synthesis of the capsular polysaccharide [PMID 7929009]. In plants a large amount of the cell-wall biomass is derived from UDP-α-D-glucuronate through the complex interconversion of nucleotide sugars (for review see [PMID 15134748]). UDP-α-D-glucuronate is converted to a number of other sugars including UDP-α-D-galacturonate, UDP-α-D-xylose and UDP-β-L-arabinopyranose (see UDP-sugars interconversion), which form diverse plant cell wall hemicellulose polymers. In animals UDP-α-D-glucuronate is an intermediate in the synthesis of L-ascorbate by certain organsisms (see L-ascorbate biosynthesis IV and L-ascorbate biosynthesis V). The other anomeric form, β-D-glucuronate, is found in glycosaminoglycan side chains of proteoglycan core proteins and polymers, such as hyaluronan and chondroitin sulfate. It is also the substrate for liver glucuronosyltransferases that glucuronidate xenobiotics and some endogenous compounds in an important pathway for the metabolism of toxins and drugs. The resulting glucuronides are rapidly excreted through the biliary tract or kidneys (in [PMID 9737970]). About This Pathway The most common route for formation of UDP-α-D-glucuronate is by the hydroxylation of UDP-α-D-glucose, catalyzed by EC 1.1.1.22, UDP-glucose 6-dehydrogenase. A second route has been observed in plants, starting with the polyol myo-inositol (see UDP-α-D-glucuronate biosynthesis (from myo-inositol)).

Steps:
1. UDP-α-D-glucose + H2O + 2 NAD+ => UDP-α-D-glucuronate + 2 NADH + 3 H+ (EC 1.1.1.22; UGD-RXN)
   enzyme: UDP-glucose 6-dehydrogenase, encoded by HORVU.MOREX.r3.5HG0511770, HORVU.MOREX.r3.4HG0337820, HORVU.MOREX.r3.4HG0342320, HORVU.MOREX.r3.4HG0350900

Genes (4): HORVU.MOREX.r3.5HG0511770, HORVU.MOREX.r3.4HG0337820, HORVU.MOREX.r3.4HG0342320, HORVU.MOREX.r3.4HG0350900
